Organism: Cytobacillus horneckiae. Proteins placed by automatic annotation (unreviewed entries).

Sub-pathway: iminoaspartate from L-aspartate (dehydrogenase route)
Step 1 of 1: aspartate dehydrogenase (EC 1.4.1.21). Genes: nadX (CWS20_23180, A0A2N0ZAT0)
  L-aspartate + NADP(+) + H2O = oxaloacetate + NH4(+) + NADPH + H(+) [RHEA:11784]
  L-aspartate + NAD(+) + H2O = oxaloacetate + NH4(+) + NADH + H(+) [RHEA:11788]

Sub-pathway: iminoaspartate from L-aspartate (oxidase route)
Step 1 of 1: L-aspartate oxidase (EC 1.4.3.16). Genes: CWS20_06125 (A0A2N0ZJW5)
  L-aspartate + O2 = iminosuccinate + H2O2 [RHEA:25876]

Sub-pathway: nicotinate D-ribonucleotide from nicotinate
Step 1 of 1: nicotinate phosphoribosyltransferase (EC 6.3.4.21). Genes: CWS20_10230 (A0A2N0ZHZ6)
  5-phospho-alpha-D-ribose 1-diphosphate + nicotinate + ATP + H2O = nicotinate beta-D-ribonucleotide + ADP + phosphate + diphosphate [RHEA:36163]

Sub-pathway: quinolinate from L-kynurenine
Step 2 of 3: kynureninase (EC 3.7.1.3). Genes: kynU (CWS20_12640, A0A2N0ZGG3)
  L-kynurenine + H2O = anthranilate + L-alanine + H(+) [RHEA:16813]
  3-hydroxy-L-kynurenine + H2O = 3-hydroxyanthranilate + L-alanine + H(+) [RHEA:25143]
Step 3 of 3: 3-hydroxyanthranilate 3,4-dioxygenase (EC 1.13.11.6). Genes: nbaC (CWS20_24280, A0A2N0ZA95)
  3-hydroxyanthranilate + O2 = (2Z,4Z)-2-amino-3-carboxymuconate 6-semialdehyde [RHEA:17953]

Sub-pathway: quinolinate from iminoaspartate
Step 1 of 1: quinolinate synthase (EC 2.5.1.72). Genes: nadA (CWS20_06115, A0A2N0ZJW1)
  iminosuccinate + dihydroxyacetone phosphate = quinolinate + phosphate + 2 H2O + H(+) [RHEA:25888]

Sub-pathway: nicotinate D-ribonucleotide from quinolinate
Step 1 of 1: nicotinate-nucleotide diphosphorylase (carboxylating) (EC 2.4.2.19). Genes: CWS20_06120 (A0A2N0ZK05)
  nicotinate beta-D-ribonucleotide + CO2 + diphosphate = quinolinate + 5-phospho-alpha-D-ribose 1-diphosphate + 2 H(+) [RHEA:12733]

Sub-pathway: deamido-NAD(+) from nicotinate D-ribonucleotide
Step 1 of 1: nicotinate-nucleotide adenylyltransferase (EC 2.7.7.18). Genes: nadD (CWS20_09635, A0A2N0ZI97)
  nicotinate beta-D-ribonucleotide + ATP + H(+) = deamido-NAD(+) + diphosphate [RHEA:22860]

Sub-pathway: NAD(+) from deamido-NAD(+) (ammonia route)
Step 1 of 1: NAD(+) synthase (EC 6.3.1.5). Genes: nadE (CWS20_10235, A0A2N0ZHY0)
  deamido-NAD(+) + NH4(+) + ATP = AMP + diphosphate + NAD(+) + H(+) [RHEA:21188]

Pathway: NAD(+) biosynthesis (cofactor biosynthesis) in Cytobacillus horneckiae.
